Organism: Methylobacillus flagellatus KT. Proteins placed by automatic annotation (unreviewed entries).

Sub-pathway: iminoaspartate from L-aspartate (oxidase route)
Step 1 of 1: L-aspartate oxidase (EC 1.4.3.16). Genes: Mfla_0855 (Q1H2M0)
  L-aspartate + O2 = iminosuccinate + H2O2 [RHEA:25876]

Sub-pathway: quinolinate from iminoaspartate
Step 1 of 1: quinolinate synthase (EC 2.5.1.72). Genes: nadA (Mfla_2381, Q1GYP1)
  iminosuccinate + dihydroxyacetone phosphate = quinolinate + phosphate + 2 H2O + H(+) [RHEA:25888]

Sub-pathway: nicotinate D-ribonucleotide from quinolinate
Step 1 of 1: nicotinate-nucleotide diphosphorylase (carboxylating) (EC 2.4.2.19). Genes: Mfla_2117 (Q1GZF3)
  nicotinate beta-D-ribonucleotide + CO2 + diphosphate = quinolinate + 5-phospho-alpha-D-ribose 1-diphosphate + 2 H(+) [RHEA:12733]

Sub-pathway: deamido-NAD(+) from nicotinate D-ribonucleotide
Step 1 of 1: nicotinate-nucleotide adenylyltransferase (EC 2.7.7.18). Genes: nadD (Mfla_2159, Q1GZB1)
  nicotinate beta-D-ribonucleotide + ATP + H(+) = deamido-NAD(+) + diphosphate [RHEA:22860]

Sub-pathway: NAD(+) from deamido-NAD(+) (L-Gln route)
Step 1 of 1: NAD(+) synthase (glutamine-hydrolyzing) (EC 6.3.5.1). Genes: nadE (Mfla_1886, Q1H034)
  deamido-NAD(+) + L-glutamine + ATP + H2O = L-glutamate + AMP + diphosphate + NAD(+) + H(+) [RHEA:24384]

Pathway: NAD(+) biosynthesis (cofactor biosynthesis) in Methylobacillus flagellatus KT.
